Carbohydrate metabolism > sucrose metabolism > biosynthesis > cytosolic fructose-1,6-bisphosphatase
Malus domestica, MapMan bin assignment (PLAZA 5.0)

Identifier: 3.1.2.3
Parent bin: Carbohydrate metabolism > sucrose metabolism > biosynthesis

Genes assigned to this bin (3):
- MD05G1023900
- MD10G1024400
- MD15G1416100
